Glycolysis in Caldicoprobacter faecalis

Class: Carbohydrate degradation. Proteins placed by automatic annotation (unreviewed entries).

Sub-pathway: D-glyceraldehyde 3-phosphate and glycerone phosphate from D-glucose
Step 2 of 4: glucose-6-phosphate isomerase (EC 5.3.1.9). Genes: pgi (SAMN05444406_1376, A0A1I5Y620)
  alpha-D-glucose 6-phosphate = beta-D-fructose 6-phosphate [RHEA:11816]
Step 3 of 4: diphosphate--fructose-6-phosphate 1-phosphotransferase (EC 2.7.1.90). Genes: pfp (SAMN05444406_10261, A0A1I5SAY0)
  beta-D-fructose 6-phosphate + diphosphate = beta-D-fructose 1,6-bisphosphate + phosphate + H(+) [RHEA:13613]
Step 3 of 4: 6-phosphofructokinase (EC 2.7.1.11). Genes: pfkA (SAMN05444406_11424, A0A1I5W5H6)
  beta-D-fructose 6-phosphate + ATP = beta-D-fructose 1,6-bisphosphate + ADP + H(+) [RHEA:16109]

Sub-pathway: D-glyceraldehyde 3-phosphate from glycerone phosphate
Step 1 of 1: triose-phosphate isomerase (EC 5.3.1.1). Genes: tpiA (SAMN05444406_10948, A0A1I5V155)
  D-glyceraldehyde 3-phosphate = dihydroxyacetone phosphate [RHEA:18585]

Sub-pathway: pyruvate from D-glyceraldehyde 3-phosphate
Step 2 of 5: phosphoglycerate kinase (EC 2.7.2.3). Genes: pgk (SAMN05444406_10949, A0A1I5V181)
  (2R)-3-phosphoglycerate + ATP = (2R)-3-phospho-glyceroyl phosphate + ADP [RHEA:14801]
Step 3 of 5: phosphoglycerate mutase (2,3-diphosphoglycerate-dependent) (EC 5.4.2.11); phosphoglycerate mutase (2,3-diphosphoglycerate-independent) (EC 5.4.2.12). Genes: gpmI (SAMN05444406_10947, A0A1I5V116)
  (2R)-2-phosphoglycerate = (2R)-3-phosphoglycerate [RHEA:15901]
Step 4 of 5: phosphopyruvate hydratase (EC 4.2.1.11). Genes: eno (SAMN05444406_10946, A0A1I5V0Y9)
  (2R)-2-phosphoglycerate = phosphoenolpyruvate + H2O [RHEA:10164]
